Protein homeostasis > ubiquitin-proteasome system > N-degron pathways > Arg/N-degron pathway
Asparagus officinalis, MapMan bin assignment (PLAZA 5.0)

Identifier: 19.2.1.2
Parent bin: Protein homeostasis > ubiquitin-proteasome system > N-degron pathways
Child terms with annotated genes: Protein homeostasis > ubiquitin-proteasome system > N-degron pathways > Arg/N-degron pathway > N-terminal modification (8); Protein homeostasis > ubiquitin-proteasome system > N-degron pathways > Arg/N-degron pathway > Arg/N-recognin activities (5)

Protein homeostasis > ubiquitin-proteasome system > N-degron pathways > Arg/N-degron pathway > N-terminal modification (8):
evm.TU.AsparagusV1_01.1425.V1.1 evm.TU.AsparagusV1_01.2257.V1.1 evm.TU.AsparagusV1_02.6.V1.1 evm.TU.AsparagusV1_05.3092.V1.1 evm.TU.AsparagusV1_05.3144.V1.1 evm.TU.AsparagusV1_07.1779.V1.1 evm.TU.AsparagusV1_07.3320.V1.1 evm.TU.AsparagusV1_08.556.V1.1

Protein homeostasis > ubiquitin-proteasome system > N-degron pathways > Arg/N-degron pathway > Arg/N-recognin activities (5):
evm.TU.AsparagusV1_01.788.V1.1, evm.TU.AsparagusV1_04.162.V1.1, evm.TU.AsparagusV1_04.163.V1.1, evm.TU.AsparagusV1_07.194.V1.1, evm.TU.AsparagusV1_10.1909.V1.1
